Lipoic acid metabolism - Paenibacillus crassostreae
KEGG pathway pcx00785
Organism: Paenibacillus crassostreae (Prokaryotes > Bacteria > Bacilli > Paenibacillus)
Projected from a reference pathway through KEGG orthologs, so not all of it need apply to this organism.
Only part of this genome's gene assignments is listed here.
Class: Metabolism > Metabolism of cofactors and vitamins

Pyruvate oxidation, pyruvate => acetyl-CoA (module M00307, complete in this genome):
(1) Pyruvate + Thiamin diphosphate => 2-(alpha-Hydroxyethyl)thiamine diphosphate. Pyruvate + Thiamin diphosphate <=> 2-(alpha-Hydroxyethyl)thiamine diphosphate + CO2 (R00014, EC 1.2.4.1). Catalysed by pyruvate dehydrogenase E1 component subunit alpha: LPB68_01990; pyruvate dehydrogenase E1 component subunit beta: LPB68_01985.
(2) 2-(alpha-Hydroxyethyl)thiamine diphosphate + Enzyme N6-(lipoyl)lysine <=> [Dihydrolipoyllysine-residue acetyltransferase] S-acetyldihydrolipoyllysine + Thiamin diphosphate (R03270, EC 1.2.4.1). Catalysed by pyruvate dehydrogenase E1 component subunit alpha: LPB68_01990; pyruvate dehydrogenase E1 component subunit beta: LPB68_01985.
(3) [Dihydrolipoyllysine-residue acetyltransferase] S-acetyldihydrolipoyllysine => Acetyl-CoA + Enzyme N6-(dihydrolipoyl)lysine. Acetyl-CoA + Enzyme N6-(dihydrolipoyl)lysine <=> CoA + [Dihydrolipoyllysine-residue acetyltransferase] S-acetyldihydrolipoyllysine (R02569, EC 2.3.1.12). Catalysed by pyruvate dehydrogenase E2 component (dihydrolipoyllysine-residue acetyltransferase): LPB68_01980.
Alternative to steps 1-3: Pyruvate => Acetyl-CoA. Pyruvate + CoA + NAD+ <=> Acetyl-CoA + CO2 + NADH + H+ (R00209, EC 1.2.1.104). Catalysed by pyruvate dehydrogenase E1 component subunit alpha: LPB68_01990; pyruvate dehydrogenase E1 component subunit beta: LPB68_01985; dihydrolipoyl dehydrogenase: LPB68_01975, LPB68_03930; pyruvate dehydrogenase E2 component (dihydrolipoyllysine-residue acetyltransferase): LPB68_01980. Alternatively: 2 Reduced ferredoxin + Acetyl-CoA + CO2 + 2 H+ <=> 2 Oxidized ferredoxin + Pyruvate + CoA (R01196, EC 1.2.7.1). Catalysed by pyruvate ferredoxin oxidoreductase alpha subunit: LPB68_20285; pyruvate ferredoxin oxidoreductase gamma subunit: LPB68_20280.
(4) Enzyme N6-(dihydrolipoyl)lysine <=> Enzyme N6-(lipoyl)lysine. Enzyme N6-(dihydrolipoyl)lysine + NAD+ <=> Enzyme N6-(lipoyl)lysine + NADH + H+ (R07618, EC 1.8.1.4). Catalysed by dihydrolipoyl dehydrogenase: LPB68_01975, LPB68_03930.

Lipoic acid biosynthesis, plants and bacteria, octanoyl-ACP => dihydrolipoyl-E2/H (module M00881, complete in this genome):
(1) Octanoyl-[acp] => [Lipoyl-carrier protein E2]-N6-octanoyl-L-lysine. Octanoyl-[acp] + Lipoyl-carrier protein E2 <=> [Lipoyl-carrier protein E2]-N6-octanoyl-L-lysine + Acyl-carrier protein (R12427, EC 2.3.1.181). Catalysed by lipoyl(octanoyl) transferase: LPB68_03910.
(2) [Lipoyl-carrier protein E2]-N6-octanoyl-L-lysine => Enzyme N6-(dihydrolipoyl)lysine. [Lipoyl-carrier protein E2]-N6-octanoyl-L-lysine + [Fe-S] cluster scaffold protein carrying a [4Fe-4S]2+ cluster + 2 S-Adenosyl-L-methionine + 2 Reduced [2Fe-2S] ferredoxin + 8 H+ <=> Enzyme N6-(dihydrolipoyl)lysine + [Fe-S] cluster scaffold protein + 2 Hydrogen sulfide + 4 Fe2+ + 2 L-Methionine + 2 5'-Deoxyadenosine + 2 Oxidized [2Fe-2S] ferredoxin (R12423, EC 2.8.1.8). Catalysed by lipoyl synthase: LPB68_15905.
(3) From the substrate of step 1: Octanoyl-[acp] => [Glycine cleavage system H]-N6-octanoyl-L-lysine. Octanoyl-[acp] + Glycine cleavage system H <=> [Glycine cleavage system H]-N6-octanoyl-L-lysine + Acyl-carrier protein (R12428, EC 2.3.1.181). Catalysed by lipoyl(octanoyl) transferase: LPB68_03910.
(4) [Glycine cleavage system H]-N6-octanoyl-L-lysine => Dihydrolipoylprotein. [Glycine cleavage system H]-N6-octanoyl-L-lysine + [Fe-S] cluster scaffold protein carrying a [4Fe-4S]2+ cluster + 2 S-Adenosyl-L-methionine + 2 Reduced [2Fe-2S] ferredoxin + 8 H+ <=> Dihydrolipoylprotein + [Fe-S] cluster scaffold protein + 2 Hydrogen sulfide + 4 Fe2+ + 2 L-Methionine + 2 5'-Deoxyadenosine + 2 Oxidized [2Fe-2S] ferredoxin (R12424, EC 2.8.1.8). Catalysed by lipoyl synthase: LPB68_15905.

Further reactions:
Dihydrolipoylprotein => Enzyme N6-(dihydrolipoyl)lysine. Dihydrolipoylprotein + Lipoyl-carrier protein E2 <=> Glycine cleavage system H + Enzyme N6-(dihydrolipoyl)lysine (R12432, EC 2.3.1.204). Catalysed by lipoyl-[GcvH]:protein N-lipoyltransferase: LPB68_13315.
Dihydrolipoylprotein <=> Lipoylprotein. Dihydrolipoylprotein + NAD+ <=> Lipoylprotein + NADH + H+ (R03815, EC 1.8.1.4). Catalysed by dihydrolipoyl dehydrogenase: LPB68_01975, LPB68_03930.
Links Enzyme N6-(dihydrolipoyl)lysine + 2-Methylpropanoyl-CoA and [Dihydrolipoyllysine-residue (2-methylpropanoyl)transferase] S-(2-methylpropanoyl)dihydrolipoyllysine. 2-Methylpropanoyl-CoA + Enzyme N6-(dihydrolipoyl)lysine <=> CoA + [Dihydrolipoyllysine-residue (2-methylpropanoyl)transferase] S-(2-methylpropanoyl)dihydrolipoyllysine (R02662, EC 2.3.1.168). Catalysed by 2-oxoisovalerate dehydrogenase E2 component (dihydrolipoyl transacylase): LPB68_03915.
Links Enzyme N6-(dihydrolipoyl)lysine + (S)-2-Methylbutanoyl-CoA and [Dihydrolipoyllysine-residue (2-methylpropanoyl)transferase] S-(2-methylbutanoyl)dihydrolipoyllysine. (S)-2-Methylbutanoyl-CoA + Enzyme N6-(dihydrolipoyl)lysine <=> CoA + [Dihydrolipoyllysine-residue (2-methylpropanoyl)transferase] S-(2-methylbutanoyl)dihydrolipoyllysine (R03174, EC 2.3.1.168). Catalysed by 2-oxoisovalerate dehydrogenase E2 component (dihydrolipoyl transacylase): LPB68_03915.
Links Enzyme N6-(dihydrolipoyl)lysine + 3-Methylbutanoyl-CoA and [Dihydrolipoyllysine-residue (2-methylpropanoyl)transferase] S-(3-methylbutanoyl)dihydrolipoyllysine. 3-Methylbutanoyl-CoA + Enzyme N6-(dihydrolipoyl)lysine <=> CoA + [Dihydrolipoyllysine-residue (2-methylpropanoyl)transferase] S-(3-methylbutanoyl)dihydrolipoyllysine (R04097, EC 2.3.1.168). Catalysed by 2-oxoisovalerate dehydrogenase E2 component (dihydrolipoyl transacylase): LPB68_03915.
2-Oxoglutarate + Thiamin diphosphate => 3-Carboxy-1-hydroxypropyl-ThPP. 2-Oxoglutarate + Thiamin diphosphate <=> 3-Carboxy-1-hydroxypropyl-ThPP + CO2 (R00621, EC 1.2.4.2). Catalysed by 2-oxoglutarate dehydrogenase E1 component: LPB68_07730.
3-Carboxy-1-hydroxypropyl-ThPP + Enzyme N6-(lipoyl)lysine <=> [Dihydrolipoyllysine-residue succinyltransferase] S-succinyldihydrolipoyllysine + Thiamin diphosphate (R03316, EC 1.2.4.2). Catalysed by 2-oxoglutarate dehydrogenase E1 component: LPB68_07730.
Links Thiamin diphosphate + 3-Methyl-2-oxobutanoic acid and 2-Methyl-1-hydroxypropyl-ThPP. 3-Methyl-2-oxobutanoic acid + Thiamin diphosphate <=> 2-Methyl-1-hydroxypropyl-ThPP + CO2 (R07599, EC 1.2.4.4). Catalysed by 2-oxoisovalerate dehydrogenase E1 component subunit alpha: LPB68_03925; 2-oxoisovalerate dehydrogenase E1 component subunit beta: LPB68_03920.
Links 2-Methyl-1-hydroxypropyl-ThPP + Enzyme N6-(lipoyl)lysine and Thiamin diphosphate + [Dihydrolipoyllysine-residue (2-methylpropanoyl)transferase] S-(2-methylpropanoyl)dihydrolipoyllysine. 2-Methyl-1-hydroxypropyl-ThPP + Enzyme N6-(lipoyl)lysine <=> [Dihydrolipoyllysine-residue (2-methylpropanoyl)transferase] S-(2-methylpropanoyl)dihydrolipoyllysine + Thiamin diphosphate (R07600, EC 1.2.4.4). Catalysed by 2-oxoisovalerate dehydrogenase E1 component subunit alpha: LPB68_03925; 2-oxoisovalerate dehydrogenase E1 component subunit beta: LPB68_03920.
Links Thiamin diphosphate + 4-Methyl-2-oxopentanoate and 3-Methyl-1-hydroxybutyl-ThPP. 4-Methyl-2-oxopentanoate + Thiamin diphosphate <=> 3-Methyl-1-hydroxybutyl-ThPP + CO2 (R07601, EC 1.2.4.4). Catalysed by 2-oxoisovalerate dehydrogenase E1 component subunit alpha: LPB68_03925; 2-oxoisovalerate dehydrogenase E1 component subunit beta: LPB68_03920.
Links 3-Methyl-1-hydroxybutyl-ThPP + Enzyme N6-(lipoyl)lysine and Thiamin diphosphate + [Dihydrolipoyllysine-residue (2-methylpropanoyl)transferase] S-(3-methylbutanoyl)dihydrolipoyllysine. 3-Methyl-1-hydroxybutyl-ThPP + Enzyme N6-(lipoyl)lysine <=> [Dihydrolipoyllysine-residue (2-methylpropanoyl)transferase] S-(3-methylbutanoyl)dihydrolipoyllysine + Thiamin diphosphate (R07602, EC 1.2.4.4). Catalysed by 2-oxoisovalerate dehydrogenase E1 component subunit alpha: LPB68_03925; 2-oxoisovalerate dehydrogenase E1 component subunit beta: LPB68_03920.
Links Thiamin diphosphate + (S)-3-Methyl-2-oxopentanoic acid and 2-Methyl-1-hydroxybutyl-ThPP. (S)-3-Methyl-2-oxopentanoic acid + Thiamin diphosphate <=> 2-Methyl-1-hydroxybutyl-ThPP + CO2 (R07603, EC 1.2.4.4). Catalysed by 2-oxoisovalerate dehydrogenase E1 component subunit alpha: LPB68_03925; 2-oxoisovalerate dehydrogenase E1 component subunit beta: LPB68_03920.
Links 2-Methyl-1-hydroxybutyl-ThPP + Enzyme N6-(lipoyl)lysine and Thiamin diphosphate + [Dihydrolipoyllysine-residue (2-methylpropanoyl)transferase] S-(2-methylbutanoyl)dihydrolipoyllysine. 2-Methyl-1-hydroxybutyl-ThPP + Enzyme N6-(lipoyl)lysine <=> [Dihydrolipoyllysine-residue (2-methylpropanoyl)transferase] S-(2-methylbutanoyl)dihydrolipoyllysine + Thiamin diphosphate (R07604, EC 1.2.4.4). Catalysed by 2-oxoisovalerate dehydrogenase E1 component subunit alpha: LPB68_03925; 2-oxoisovalerate dehydrogenase E1 component subunit beta: LPB68_03920.
[Dihydrolipoyllysine-residue succinyltransferase] S-glutaryldihydrolipoyllysine => Enzyme N6-(dihydrolipoyl)lysine + Glutaryl-CoA. Glutaryl-CoA + Enzyme N6-(dihydrolipoyl)lysine <=> CoA + [Dihydrolipoyllysine-residue succinyltransferase] S-glutaryldihydrolipoyllysine (R02571, EC 2.3.1.61). Catalysed by 2-oxoglutarate dehydrogenase E2 component (dihydrolipoamide succinyltransferase): LPB68_07725.
[Dihydrolipoyllysine-residue succinyltransferase] S-succinyldihydrolipoyllysine => Succinyl-CoA + Enzyme N6-(dihydrolipoyl)lysine. Succinyl-CoA + Enzyme N6-(dihydrolipoyl)lysine <=> CoA + [Dihydrolipoyllysine-residue succinyltransferase] S-succinyldihydrolipoyllysine (R02570, EC 2.3.1.61). Catalysed by 2-oxoglutarate dehydrogenase E2 component (dihydrolipoamide succinyltransferase): LPB68_07725.
(R)-Lipoate => Lipoyl-AMP. ATP + (R)-Lipoate <=> Diphosphate + Lipoyl-AMP (R07770, EC 6.3.1.20). Catalysed by lipoate---protein ligase: LPB68_07855.
Octanoic acid => [Lipoyl-carrier protein E2]-N6-octanoyl-L-lysine. ATP + Octanoic acid + Lipoyl-carrier protein E2 <=> [Lipoyl-carrier protein E2]-N6-octanoyl-L-lysine + AMP + Diphosphate (R12429, EC 6.3.1.20). Catalysed by lipoate---protein ligase: LPB68_07855.
(R)-Lipoate => Lipoylprotein. ATP + (R)-Lipoate + Glycine cleavage system H <=> Lipoylprotein + AMP + Diphosphate (R12433, EC 6.3.1.20). Catalysed by lipoate---protein ligase: LPB68_07855.
Dihydrolipoate => Dihydrolipoyl-AMP. ATP + Dihydrolipoate <=> Dihydrolipoyl-AMP + Diphosphate (R12434). Catalysed by lipoate---protein ligase: LPB68_07855.
(R)-Lipoate => Enzyme N6-(lipoyl)lysine. ATP + (R)-Lipoate + Lipoyl-carrier protein E2 <=> Enzyme N6-(lipoyl)lysine + AMP + Diphosphate (R12449, EC 6.3.1.20). Catalysed by lipoate---protein ligase: LPB68_07855.

Modules complete in this genome:
Pyruvate oxidation, pyruvate => acetyl-CoA (M00307)
Lipoic acid biosynthesis, plants and bacteria, octanoyl-ACP => dihydrolipoyl-E2/H (M00881)
